One subsystem of EMBL GEMs Roseivivax isoporae LMG 25204, a genome-scale metabolic model of Roseivivax isoporae LMG 25204: 3 reactions and 3 genes.
The model file names no subsystems; reactions are grouped by the subsystem or pathway that their identifiers have in BiGG, VMH, KEGG or MetaCyc, so a group may be only a fragment of its pathway.

1. Acetyl-CoA synthase (propionate), EC 6.2.1.17
   ATP + CoA + Propionate (n-C3:0) => AMP + Propanoyl-CoA + Diphosphate  (cytosol)
   Genes: WP_043768721.1 or WP_043773464.1

2. Propionyl-CoA carboxylase, EC 6.4.1.3
   ATP + Bicarbonate + Propanoyl-CoA => ADP + H+ + (S)-Methylmalonyl-CoA + Phosphate  (cytosol)
   Genes: WP_043768799.1

3. (S)-Methylmalonate semialdehyde:NAD+ oxidoreductase (CoA-propanoylating), EC 1.2.1.27
   CoA + NAD+ + (S)-Methylmalonate semialdehyde => CO2 + NADH + Propanoyl-CoA  (cytosol)

Genes: WP_043768721.1, WP_043773464.1, WP_043768799.1

Subsystem: Propanoate metabolism